# Cc06_g17660 targets

Organism: Coffea canephora
Source: PlantRegMap
Method: promoter scan with the factor's binding motif, no further support

Genes with the motif in their promoter (289):
Cc00_g00870, Cc03_g14520, Cc04_g02490, Cc10_g05110, Cc00_g16170, Cc03_g04450, Cc10_g15460, Cc06_g15210, Cc00_g32190, Cc07_g20750, Cc10_g05120, Cc08_g04430, Cc04_g03440, Cc11_g12220, Cc08_g14160, Cc10_g06320, Cc05_g07750, Cc02_g10110, Cc06_g08580, Cc02_g27400, Cc00_g28240, Cc10_g12490, Cc02_g32390, Cc00_g26520, Cc10_g14400,
Cc03_g06440, Cc10_g12050, Cc00_g13600, Cc06_g02150, Cc09_g03610, Cc01_g17530, Cc06_g05150, Cc01_g06770, Cc04_g04360, Cc01_g02740, Cc00_g04510, Cc11_g03110, Cc02_g23940, Cc03_g04300, Cc11_g05540, Cc01_g16050, Cc07_g13580, Cc00_g25040, Cc00_g24460, Cc06_g11570, Cc00_g05040, Cc07_g00090, Cc08_g12070, Cc02_g04580, Cc01_g12720,
Cc11_g01710, Cc10_g07610, Cc11_g04860, Cc03_g07390, Cc00_g24180, Cc09_g00840, Cc10_g06340, Cc04_g07690, Cc05_g03330, Cc00_g33300, Cc03_g04060, Cc00_g13900, Cc06_g05110, Cc02_g22650, Cc04_g00320, Cc04_g13160, Cc00_g15580, Cc08_g13950, Cc10_g01160, Cc06_g21750, Cc11_g07070, Cc03_g10190, Cc10_g15710, Cc01_g03580, Cc00_g16560,
Cc00_g10510, Cc11_g01730, Cc04_g02620, Cc01_g04910, Cc01_g12830, Cc05_g08480, Cc09_g09010, Cc06_g23680, Cc10_g09120, Cc02_g10290, Cc06_g18510, Cc06_g11290, Cc03_g12100, Cc01_g15430, Cc01_g20810, Cc08_g02690, Cc05_g00740, Cc00_g32170, Cc00_g29550, Cc11_g16190, Cc10_g08780, Cc11_g10360, Cc00_g09710, Cc00_g15380, Cc07_g08640,
Cc00_g13020, Cc03_g12220, Cc04_g12770, Cc04_g16430, Cc00_g08690, Cc10_g07590, Cc11_g15370, Cc02_g16570, Cc02_g23260, Cc01_g09850, Cc02_g06950, Cc11_g06610, Cc05_g16150, Cc00_g32480, Cc09_g04260, Cc02_g29920, Cc04_g04290, Cc10_g01670, Cc02_g23670, Cc05_g13890, Cc08_g10810, Cc02_g30810, Cc03_g05750, Cc01_g16920, Cc04_g09930,
Cc08_g00340, Cc02_g05970, Cc02_g16110, Cc09_g07190, Cc01_g10940, Cc01_g09880, Cc04_g16310, Cc03_g02780, Cc01_g21240, Cc02_g12640, Cc01_g02750, Cc02_g03780, Cc10_g13600, Cc05_g06780, Cc06_g02040, Cc00_g15550, Cc07_g02610, Cc03_g08340, Cc06_g03780, Cc04_g13720, Cc00_g08180, Cc10_g05010, Cc01_g16650, Cc02_g30130, Cc01_g13380,
Cc01_g07070, Cc03_g00700, Cc08_g06900, Cc00_g18640, Cc05_g03990, Cc00_g34240, Cc05_g04690, Cc04_g14300, Cc00_g22190, Cc06_g21860, Cc03_g15260, Cc02_g19250, Cc01_g16100, Cc08_g13100, Cc05_g14040, Cc07_g13000, Cc11_g13280, Cc06_g09560, Cc06_g21270, Cc07_g11820, Cc05_g16520, Cc07_g20290, Cc05_g07780, Cc03_g01260, Cc02_g05240,
Cc11_g16360, Cc07_g16910, Cc02_g04470, Cc07_g16380, Cc01_g08180, Cc01_g15980, Cc05_g14990, Cc00_g11010, Cc03_g07410, Cc11_g05970, Cc05_g01030, Cc07_g10650, Cc02_g20030, Cc09_g08940, Cc02_g20220, Cc11_g01780, Cc07_g12100, Cc09_g02510, Cc01_g19730, Cc09_g02470, Cc06_g01970, Cc00_g29590, Cc07_g07470, Cc00_g26110, Cc09_g09260,
Cc08_g07530, Cc08_g05380, Cc05_g16200, Cc01_g01530, Cc04_g14800, Cc00_g14970, Cc03_g16320, Cc05_g03590, Cc04_g03570, Cc07_g14400, Cc04_g03060, Cc08_g14060, Cc07_g05970, Cc11_g07430, Cc00_g29210, Cc07_g19230, Cc02_g34930, Cc00_g19130, Cc04_g11450, Cc01_g16410, Cc01_g10860, Cc01_g14460, Cc00_g30710, Cc01_g13750, Cc00_g14580,
Cc06_g17780, Cc04_g02750, Cc07_g15140, Cc07_g03450, Cc08_g13030, Cc04_g01320, Cc09_g08480, Cc11_g06710, Cc04_g05660, Cc02_g29370, Cc02_g07390, Cc08_g08870, Cc05_g16240, Cc00_g35790, Cc02_g01290, Cc04_g13650, Cc10_g14360, Cc10_g06010, Cc07_g07670, Cc11_g14640, Cc01_g17020, Cc03_g02590, Cc05_g01850, Cc06_g08960, Cc03_g14260,
Cc06_g11860, Cc07_g12510, Cc09_g06710, Cc00_g22270, Cc03_g13840, Cc00_g27940, Cc03_g12890, Cc03_g03090, Cc03_g02450, Cc10_g05350, Cc02_g08330, Cc00_g32350, Cc00_g32930, Cc02_g19390, Cc00_g01350, Cc04_g07360, Cc02_g08040, Cc04_g10590, Cc07_g16220, Cc05_g14820, Cc10_g16140, Cc07_g12300, Cc00_g07820, Cc07_g02110, Cc02_g22930,
Cc10_g00860, Cc02_g30060, Cc01_g04080, Cc05_g09810, Cc04_g13140, Cc00_g20020, Cc08_g13040, Cc08_g01130, Cc09_g01970, Cc11_g00710, Cc08_g10520, Cc02_g03500, Cc06_g23560, Cc02_g11280
